Nucleotide salvage pathway in Cloacibacillus evryensis DSM 19522
Subsystem of AGORA2 Cloacibacillus evryensis DSM 19522, a genome-scale metabolic model of Cloacibacillus evryensis DSM 19522, version 2.01. It holds 4 reactions and 5 genes.

1. Adenine Phosphoribosyltransferase (ADPT), EC 2.4.2.7, 2.4.2.8
   Adenine + 5-Phospho-alpha-D-ribose 1-diphosphate -> AMP + Diphosphate  (cytosol)
   Genes: g.216301.CDS.2992
   Rhea 16612; KEGG R00190; MetaNetX MNXR95482

2. Guanine Phosphoribosyltransferase (GUAPRT), EC 2.4.2.22, 2.4.2.7, 2.4.2.8
   Guanine + 5-Phospho-alpha-D-ribose 1-diphosphate -> GMP + Diphosphate  (cytosol)
   Genes: g.216301.CDS.1579 or g.216301.CDS.187
   Rhea 25427; KEGG R01229; MetaNetX MNXR100409

3. Hypoxanthine Phosphoribosyltransferase (Hypoxanthine) (HXPRT), EC 2.4.2.8
   Hypoxanthine + 5-Phospho-alpha-D-ribose 1-diphosphate -> IMP + Diphosphate  (cytosol)
   Genes: g.216301.CDS.1579
   Rhea 17976; KEGG R01132; MetaNetX MNXR100752

4. uracil phosphoribosyltransferase (UPPRT), EC 2.4.2.9
   5-Phospho-alpha-D-ribose 1-diphosphate + uracil -> Diphosphate + UMP  (cytosol)
   Genes: (g.216301.CDS.1048 or g.216301.CDS.1685) and g.216301.CDS.1048
   KEGG R00966; MetaNetX MNXR105142

Genes: g.216301.CDS.2992, g.216301.CDS.1579, g.216301.CDS.187, g.216301.CDS.1048, g.216301.CDS.1685